Virion - Flavivirus and Alphavirus - Opisthocomus hoazin (hoatzin)
KEGG pathway oha03264
Organism: Opisthocomus hoazin (hoatzin) (Eukaryotes > Animals > Birds > other Neoaves)
The steps and any description are KEGG's general ones. This genome's genes are matched to them by orthology.
Class: Genetic Information Processing > Information processing in viruses

Genes
- TYRO3 (104328109): tyrosine-protein kinase receptor TYRO3 [K05116; EC 2.7.10.1]
- 104335143: hepatic lectin-like [K06563]
- MXRA8 (104338735): matrix-remodeling-associated protein 8 [K24402]
- PHB1 (104328537): prohibitin [K17080]
